Organism: Megalodesulfovibrio gigas DSM 1382 = ATCC 19364. Proteins placed by automatic annotation (unreviewed entries).

Sub-pathway: L-tryptophan from chorismate
Step 2 of 5: anthranilate phosphoribosyltransferase (EC 2.4.2.18). Genes: trpD (DGI_0599, T2G9C0)
  N-(5-phospho-beta-D-ribosyl)anthranilate + diphosphate = 5-phospho-alpha-D-ribose 1-diphosphate + anthranilate [RHEA:11768]
Step 3 of 5: phosphoribosylanthranilate isomerase (EC 5.3.1.24). Genes: trpF (DGI_0601, T2G8K3), trpF (DGI_2934, T2GER6)
  N-(5-phospho-beta-D-ribosyl)anthranilate = 1-(2-carboxyphenylamino)-1-deoxy-D-ribulose 5-phosphate [RHEA:21540]
Step 4 of 5: indole-3-glycerol-phosphate synthase (EC 4.1.1.48). Genes: DGI_0600 (T2G896)
  1-(2-carboxyphenylamino)-1-deoxy-D-ribulose 5-phosphate + H(+) = (1S,2R)-1-C-(indol-3-yl)glycerol 3-phosphate + CO2 + H2O [RHEA:23476]
Step 5 of 5: tryptophan synthase (EC 4.2.1.20). Genes: trpB (DGI_0602, T2G7D8), trpA (DGI_0603, T2G8Q0)
  (1S,2R)-1-C-(indol-3-yl)glycerol 3-phosphate + L-serine = D-glyceraldehyde 3-phosphate + L-tryptophan + H2O [RHEA:10532]

Pathway: L-tryptophan biosynthesis (amino-acid biosynthesis) in Megalodesulfovibrio gigas DSM 1382 = ATCC 19364.
